Alginate biosynthesis in Pseudomonas thivervalensis

Class: Glycan biosynthesis. Proteins placed by automatic annotation (unreviewed entries).

Member: GDP-mannose 6-dehydrogenase (EC 1.1.1.132). Genes: CEQ51_22950 (A0A176NQ40)
  GDP-alpha-D-mannose + 2 NAD(+) + H2O = GDP-alpha-D-mannuronate + 2 NADH + 3 H(+) [RHEA:21728]
Other members. Genes: CEQ51_22995 (A0A176NQ41), CEQ51_22980 (A0A176NQM4), CEQ51_22990 (A0A2Z4ZG49), CEQ51_23000 (A0A2Z4ZHY9)
